A KEGG organism pathway
Organism: Polystyrenella longa (Prokaryotes > Bacteria > Planctomycetota > Polystyrenella)
The steps and any description are KEGG's general ones. This genome's genes are matched to them by orthology.
Only part of this genome's gene assignments is listed here.

[Reaction sequence 1]
(1) Pyruvate + Thiamin diphosphate => 2-(alpha-Hydroxyethyl)thiamine diphosphate. Pyruvate + Thiamin diphosphate <=> 2-(alpha-Hydroxyethyl)thiamine diphosphate + CO2 (R00014, EC 1.2.4.1). Catalysed by pyruvate dehydrogenase E1 component: aceE (Pla110_36240).
(2) 2-(alpha-Hydroxyethyl)thiamine diphosphate + Enzyme N6-(lipoyl)lysine <=> [Dihydrolipoyllysine-residue acetyltransferase] S-acetyldihydrolipoyllysine + Thiamin diphosphate (R03270, EC 1.2.4.1). Catalysed by pyruvate dehydrogenase E1 component: aceE.
(3) [Dihydrolipoyllysine-residue acetyltransferase] S-acetyldihydrolipoyllysine => Acetyl-CoA + Enzyme N6-(dihydrolipoyl)lysine. Acetyl-CoA + Enzyme N6-(dihydrolipoyl)lysine <=> CoA + [Dihydrolipoyllysine-residue acetyltransferase] S-acetyldihydrolipoyllysine (R02569, EC 2.3.1.12). Catalysed by pyruvate dehydrogenase E2 component (dihydrolipoyllysine-residue acetyltransferase): aceF (Pla110_36230).
  Alternative to steps 1-3: Pyruvate => Acetyl-CoA. Pyruvate + CoA + NAD+ <=> Acetyl-CoA + CO2 + NADH + H+ (R00209, EC 1.2.1.104). Catalysed by pyruvate dehydrogenase E1 component: aceE; dihydrolipoyl dehydrogenase: lpd (Pla110_26690), lpdA (Pla110_36220); pyruvate dehydrogenase E2 component (dihydrolipoyllysine-residue acetyltransferase): aceF.
(4) Enzyme N6-(dihydrolipoyl)lysine <=> Enzyme N6-(lipoyl)lysine. Enzyme N6-(dihydrolipoyl)lysine + NAD+ <=> Enzyme N6-(lipoyl)lysine + NADH + H+ (R07618, EC 1.8.1.4). Catalysed by dihydrolipoyl dehydrogenase: lpd, lpdA.

[Reaction sequence 2]
(1) Octanoyl-[acp] => [Lipoyl-carrier protein E2]-N6-octanoyl-L-lysine. Octanoyl-[acp] + Lipoyl-carrier protein E2 <=> [Lipoyl-carrier protein E2]-N6-octanoyl-L-lysine + Acyl-carrier protein (R12427, EC 2.3.1.181). Catalysed by lipoyl(octanoyl) transferase: lipB (Pla110_20260).
(2) [Lipoyl-carrier protein E2]-N6-octanoyl-L-lysine => Enzyme N6-(dihydrolipoyl)lysine. [Lipoyl-carrier protein E2]-N6-octanoyl-L-lysine + [Fe-S] cluster scaffold protein carrying a [4Fe-4S]2+ cluster + 2 S-Adenosyl-L-methionine + 2 Reduced [2Fe-2S] ferredoxin + 8 H+ <=> Enzyme N6-(dihydrolipoyl)lysine + [Fe-S] cluster scaffold protein + 2 Hydrogen sulfide + 4 Fe2+ + 2 L-Methionine + 2 5'-Deoxyadenosine + 2 Oxidized [2Fe-2S] ferredoxin (R12423, EC 2.8.1.8). Catalysed by lipoyl synthase: lipA (Pla110_20250).
(3) From the substrate of step 1: Octanoyl-[acp] => [Glycine cleavage system H]-N6-octanoyl-L-lysine. Octanoyl-[acp] + Glycine cleavage system H <=> [Glycine cleavage system H]-N6-octanoyl-L-lysine + Acyl-carrier protein (R12428, EC 2.3.1.181). Catalysed by lipoyl(octanoyl) transferase: lipB; lipoyl(octanoyl) transferase: lipM (Pla110_20340).
(4) [Glycine cleavage system H]-N6-octanoyl-L-lysine => Dihydrolipoylprotein. [Glycine cleavage system H]-N6-octanoyl-L-lysine + [Fe-S] cluster scaffold protein carrying a [4Fe-4S]2+ cluster + 2 S-Adenosyl-L-methionine + 2 Reduced [2Fe-2S] ferredoxin + 8 H+ <=> Dihydrolipoylprotein + [Fe-S] cluster scaffold protein + 2 Hydrogen sulfide + 4 Fe2+ + 2 L-Methionine + 2 5'-Deoxyadenosine + 2 Oxidized [2Fe-2S] ferredoxin (R12424, EC 2.8.1.8). Catalysed by lipoyl synthase: lipA.

[Reaction sequence 3]
(1) Glycine + Lipoylprotein <=> [Protein]-S8-aminomethyldihydrolipoyllysine + CO2 (R03425, EC 1.4.4.2). Catalysed by glycine cleavage system P protein (glycine dehydrogenase) subunit 1: gcvPA (Pla110_20320); glycine cleavage system P protein (glycine dehydrogenase) subunit 2: gcvPB (Pla110_20330).
(2) [Protein]-S8-aminomethyldihydrolipoyllysine + Tetrahydrofolate <=> Dihydrolipoylprotein + 5,10-Methylenetetrahydrofolate + Ammonia (R04125, EC 2.1.2.10). Catalysed by glycine cleavage system T protein (aminomethyltransferase): gcvT_2 (Pla110_20580).
(3) Dihydrolipoylprotein <=> Lipoylprotein. Dihydrolipoylprotein + NAD+ <=> Lipoylprotein + NADH + H+ (R03815, EC 1.8.1.4). Catalysed by dihydrolipoyl dehydrogenase: lpd, lpdA.
(4) From the substrate of step 2: Glycine + Tetrahydrofolate => Ammonia + 5,10-Methylenetetrahydrofolate. Glycine + Tetrahydrofolate + NAD+ <=> 5,10-Methylenetetrahydrofolate + Ammonia + CO2 + NADH + H+ (R01221, EC 1.4.1.27). Catalysed by glycine cleavage system P protein (glycine dehydrogenase) subunit 1: gcvPA; glycine cleavage system P protein (glycine dehydrogenase) subunit 2: gcvPB; dihydrolipoyl dehydrogenase: lpd, lpdA; glycine cleavage system T protein (aminomethyltransferase): gcvT_2; glycine cleavage system H protein: gcvH_1 (Pla110_20300), gcvH_2 (Pla110_35980).

[Further reactions]
  2-Oxoglutarate + Thiamin diphosphate => 3-Carboxy-1-hydroxypropyl-ThPP. 2-Oxoglutarate + Thiamin diphosphate <=> 3-Carboxy-1-hydroxypropyl-ThPP + CO2 (R00621, EC 1.2.4.2). Catalysed by 2-oxoglutarate dehydrogenase E1 component: sucA (Pla110_26710).
  3-Carboxy-1-hydroxypropyl-ThPP + Enzyme N6-(lipoyl)lysine <=> [Dihydrolipoyllysine-residue succinyltransferase] S-succinyldihydrolipoyllysine + Thiamin diphosphate (R03316, EC 1.2.4.2). Catalysed by 2-oxoglutarate dehydrogenase E1 component: sucA.
  [Dihydrolipoyllysine-residue succinyltransferase] S-glutaryldihydrolipoyllysine => Enzyme N6-(dihydrolipoyl)lysine + Glutaryl-CoA. Glutaryl-CoA + Enzyme N6-(dihydrolipoyl)lysine <=> CoA + [Dihydrolipoyllysine-residue succinyltransferase] S-glutaryldihydrolipoyllysine (R02571, EC 2.3.1.61). Catalysed by 2-oxoglutarate dehydrogenase E2 component (dihydrolipoamide succinyltransferase): sucB (Pla110_26700).
  [Dihydrolipoyllysine-residue succinyltransferase] S-succinyldihydrolipoyllysine => Succinyl-CoA + Enzyme N6-(dihydrolipoyl)lysine. Succinyl-CoA + Enzyme N6-(dihydrolipoyl)lysine <=> CoA + [Dihydrolipoyllysine-residue succinyltransferase] S-succinyldihydrolipoyllysine (R02570, EC 2.3.1.61). Catalysed by 2-oxoglutarate dehydrogenase E2 component (dihydrolipoamide succinyltransferase): sucB.
  (R)-Lipoate => Lipoyl-AMP. ATP + (R)-Lipoate <=> Diphosphate + Lipoyl-AMP (R07770, EC 6.3.1.20). Catalysed by lipoate---protein ligase: lplA (Pla110_26680).
  Octanoic acid => [Lipoyl-carrier protein E2]-N6-octanoyl-L-lysine. ATP + Octanoic acid + Lipoyl-carrier protein E2 <=> [Lipoyl-carrier protein E2]-N6-octanoyl-L-lysine + AMP + Diphosphate (R12429, EC 6.3.1.20). Catalysed by lipoate---protein ligase: lplA.
  (R)-Lipoate => Lipoylprotein. ATP + (R)-Lipoate + Glycine cleavage system H <=> Lipoylprotein + AMP + Diphosphate (R12433, EC 6.3.1.20). Catalysed by lipoate---protein ligase: lplA.
  Dihydrolipoate => Dihydrolipoyl-AMP. ATP + Dihydrolipoate <=> Dihydrolipoyl-AMP + Diphosphate (R12434). Catalysed by lipoate---protein ligase: lplA.
  (R)-Lipoate => Enzyme N6-(lipoyl)lysine. ATP + (R)-Lipoate + Lipoyl-carrier protein E2 <=> Enzyme N6-(lipoyl)lysine + AMP + Diphosphate (R12449, EC 6.3.1.20). Catalysed by lipoate---protein ligase: lplA.

The pathway described above: Lipoic acid metabolism - Polystyrenella longa
KEGG pathway plon00785
Class: Metabolism > Metabolism of cofactors and vitamins

[Modules complete in this genome]
  Glycine cleavage system (M00621)
  Pyruvate oxidation, pyruvate => acetyl-CoA (M00307)
  Lipoic acid biosynthesis, plants and bacteria, octanoyl-ACP => dihydrolipoyl-E2/H (M00881)
